CDP-diacylglycerol biosynthesis in Nocardia alba

Class: Phospholipid metabolism. Proteins placed by automatic annotation (unreviewed entries).

Sub-pathway: CDP-diacylglycerol from sn-glycerol 3-phosphate
Step 3 of 3: phosphatidate cytidylyltransferase (EC 2.7.7.41). Genes: DFR71_0153 (A0A4R1G644)
  a 1,2-diacyl-sn-glycero-3-phosphate + CTP + H(+) = a CDP-1,2-diacyl-sn-glycerol + diphosphate [RHEA:16229]
